Pathway: Thiamine metabolism - Megalobrama amblycephala (Wuchang bream)
KEGG pathway mamb00730
Organism: Megalobrama amblycephala (Wuchang bream) (Eukaryotes > Animals > Fishes > Cypriniformes)
Derived from the reference map by orthology, which does not show that the pathway is active here.
Class: Metabolism > Metabolism of cofactors and vitamins

## Reactions
  Thiamin monophosphate => Thiamine. Thiamin monophosphate + H2O <=> Thiamine + Orthophosphate (R02135, EC 3.1.3.1, 3.1.3.2). Catalysed by alkaline phosphatase: alp3 (125249619), alpi.2 (125255021), alpi.1 (125255029), alpl (125256875); low molecular weight phosphotyrosine protein phosphatase: acp1 (125259938).
  Thiamine => Thiamin diphosphate. ATP + Thiamine <=> AMP + Thiamin diphosphate (R00619, EC 2.7.6.2). Catalysed by thiamine pyrophosphokinase: tpk1 (125257704).
  Thiamin diphosphate => Thiamin monophosphate. Thiamin diphosphate + H2O <=> Thiamin monophosphate + Orthophosphate (R00615, EC 3.6.1.15). Catalysed by nucleoside-triphosphatase: ntpcr (125276455).
  Thiamin triphosphate => Thiamin diphosphate. Thiamin triphosphate + H2O <=> Thiamin diphosphate + Orthophosphate (R00618, EC 3.6.1.28). Catalysed by thiamine-triphosphatase: thtpa (125258397).
  Thiamin diphosphate => Thiamin triphosphate. Thiamin diphosphate + ADP <=> Thiamin triphosphate + AMP (R11319, EC 2.7.4.3). Catalysed by adenylate kinase: ak5 (125250407), ak8 (125266736), ak5l (125267617), ak1 (125267655), ak7b (125268533), ak4 (125273970), ak2 (125274924).
  [Enzyme]-cysteine + L-Cysteine => [Enzyme]-S-sulfanylcysteine. [Enzyme]-cysteine + L-Cysteine <=> [Enzyme]-S-sulfanylcysteine + L-Alanine (R07460, EC 2.8.1.7). Catalysed by cysteine desulfurase: nfs1 (125256974).
